Organism: Pararhodospirillum photometricum DSM 122. Proteins placed by automatic annotation (unreviewed entries).

Sub-pathway: deamido-NAD(+) from nicotinate D-ribonucleotide
Step 1 of 1: nicotinate-nucleotide adenylyltransferase (EC 2.7.7.18). Genes: nadD (RSPPHO_01894, H6SKK5)
  nicotinate beta-D-ribonucleotide + ATP + H(+) = deamido-NAD(+) + diphosphate [RHEA:22860]

Sub-pathway: NAD(+) from deamido-NAD(+) (L-Gln route)
Step 1 of 1: NAD(+) synthase (glutamine-hydrolyzing) (EC 6.3.5.1). Genes: nadE (RSPPHO_00651, H6SQ07)
  deamido-NAD(+) + L-glutamine + ATP + H2O = L-glutamate + AMP + diphosphate + NAD(+) + H(+) [RHEA:24384]

Pathway: NAD(+) biosynthesis (cofactor biosynthesis) in Pararhodospirillum photometricum DSM 122.
